# Histidine metabolism - Pseudomonas rhodesiae
KEGG pathway prx00340
Organism: Pseudomonas rhodesiae (Prokaryotes > Bacteria > other Gammaproteobacteria > Pseudomonas)
Genes are placed on KEGG's reference pathway by orthology. The organism may not use every step.
Class: Metabolism > Amino acid metabolism

## Histidine biosynthesis, PRPP => histidine (module M00026, complete in this genome)
1. 5-Phospho-alpha-D-ribose 1-diphosphate <=> 1-(5-Phospho-D-ribosyl)-ATP. 1-(5-Phospho-D-ribosyl)-ATP + Diphosphate <=> ATP + 5-Phospho-alpha-D-ribose 1-diphosphate (R01071, EC 2.4.2.17). Catalysed by ATP phosphoribosyltransferase: HRH33_05350; ATP phosphoribosyltransferase regulatory subunit: HRH33_03520.
2. 1-(5-Phospho-D-ribosyl)-ATP => Phosphoribosyl-AMP. 1-(5-Phospho-D-ribosyl)-ATP + H2O <=> Phosphoribosyl-AMP + Diphosphate (R04035, EC 3.6.1.31). Catalysed by phosphoribosyl-ATP pyrophosphohydrolase: HRH33_02825.
3. Phosphoribosyl-AMP => 5-(5-Phospho-D-ribosylaminoformimino)-1-(5-phosphoribosyl)-imidazole-4-carboxamide. Phosphoribosyl-AMP + H2O <=> 5-(5-Phospho-D-ribosylaminoformimino)-1-(5-phosphoribosyl)-imidazole-4-carboxamide (R04037, EC 3.5.4.19). Catalysed by phosphoribosyl-AMP cyclohydrolase: hisI (HRH33_02830).
4. 5-(5-Phospho-D-ribosylaminoformimino)-1-(5-phosphoribosyl)-imidazole-4-carboxamide <=> N-(5'-Phospho-D-1'-ribulosylformimino)-5-amino-1-(5''-phospho-D-ribosyl)-4-imidazolecarboxamide (R04640, EC 5.3.1.16). Catalysed by phosphoribosylformimino-5-aminoimidazole carboxamide ribotide isomerase: hisA (HRH33_02560).
5. N-(5'-Phospho-D-1'-ribulosylformimino)-5-amino-1-(5''-phospho-D-ribosyl)-4-imidazolecarboxamide => D-erythro-1-(Imidazol-4-yl)glycerol 3-phosphate. N-(5'-Phospho-D-1'-ribulosylformimino)-5-amino-1-(5''-phospho-D-ribosyl)-4-imidazolecarboxamide + L-Glutamine <=> D-erythro-1-(Imidazol-4-yl)glycerol 3-phosphate + 1-(5'-Phosphoribosyl)-5-amino-4-imidazolecarboxamide + L-Glutamate (R04558, EC 4.3.2.10). Catalysed by imidazole glycerol-phosphate synthase subunit HisF: hisF (HRH33_02565); imidazole glycerol-phosphate synthase subunit HisH: hisH (HRH33_02550).
6. D-erythro-1-(Imidazol-4-yl)glycerol 3-phosphate => 3-(Imidazol-4-yl)-2-oxopropyl phosphate. D-erythro-1-(Imidazol-4-yl)glycerol 3-phosphate <=> 3-(Imidazol-4-yl)-2-oxopropyl phosphate + H2O (R03457, EC 4.2.1.19). Catalysed by imidazoleglycerol-phosphate dehydratase: hisB (HRH33_02545).
7. 3-(Imidazol-4-yl)-2-oxopropyl phosphate <=> L-Histidinol phosphate. L-Histidinol phosphate + 2-Oxoglutarate <=> 3-(Imidazol-4-yl)-2-oxopropyl phosphate + L-Glutamate (R03243, EC 2.6.1.9). Catalysed by histidinol-phosphate aminotransferase: HRH33_05360, HRH33_09030, HRH33_22355.
8. L-Histidinol phosphate => L-Histidinol. Reaction R03013. No gene is listed for this step.
9. L-Histidinol => L-Histidinal. L-Histidinol + NAD+ <=> L-Histidinal + NADH + H+ (R03012, EC 1.1.1.23). Catalysed by histidinol dehydrogenase: hisD (HRH33_05355).
10. L-Histidinal => L-Histidine. L-Histidinal + H2O + NAD+ <=> L-Histidine + NADH + H+ (R01163, EC 1.1.1.23). Catalysed by histidinol dehydrogenase: hisD.

## Histidine degradation, histidine => N-formiminoglutamate => glutamate (module M00045, complete in this genome)
1. L-Histidine => Urocanate. L-Histidine <=> Urocanate + Ammonia (R01168, EC 4.3.1.3). Catalysed by histidine ammonia-lyase: hutH (HRH33_02735), hutH (HRH33_02740), HRH33_03090.
2. Urocanate => 4-Imidazolone-5-propanoate. 4-Imidazolone-5-propanoate <=> Urocanate + H2O (R02914, EC 4.2.1.49). Catalysed by urocanate hydratase: hutU (HRH33_02710).
3. 4-Imidazolone-5-propanoate => N-Formimino-L-glutamate. 4-Imidazolone-5-propanoate + H2O <=> N-Formimino-L-glutamate (R02288, EC 3.5.2.7). Catalysed by imidazolonepropionase: HRH33_02745.
4. N-Formimino-L-glutamate => N-Formyl-L-glutamate. N-Formimino-L-glutamate + H2O <=> N-Formyl-L-glutamate + Ammonia (R02286, EC 3.5.3.13). Catalysed by formimidoylglutamate deiminase: HRH33_02695.
5. N-Formyl-L-glutamate => L-Glutamate. N-Formyl-L-glutamate + H2O <=> Formate + L-Glutamate (R00525, EC 3.5.1.68). Catalysed by N-formylglutamate deformylase: hutG (HRH33_02750).

## Modules complete in this genome
  Histidine biosynthesis, PRPP => histidine (M00026)
  Histidine degradation, histidine => N-formiminoglutamate => glutamate (M00045)
